Gut microbiome atlas model msp_0662: Phosphonate and phosphinate metabolism
Organism: bacterium OL-1 (metagenomic species pangenome msp_0662)
3 reactions.
The model file names no subsystems; reactions are grouped by the subsystem or pathway that their identifiers have in BiGG, VMH, KEGG or MetaCyc, so a group may be only a fragment of its pathway.

1. Phosphoenolpyruvate 2,3-phosphonomutase, EC 5.4.2.9
   Phosphoenolpyruvate => H+ + 3-Phosphonopyruvate  (cytosol)

2. (2-Aminoethyl)phosphonate:pyruvate aminotransferase, EC 2.6.1.37
   Pyruvate + Ciliatine <=> L-Alanine + Phosphonoacetaldehyde  (cytosol)

3. acetyl-CoA:demethylphosphinothricin N-acetyltransferase, EC 2.3.1.-, 2.3.1.183
   Acetyl-CoA + Demethylphosphinothricin <=> CoA + N-Adpt  (cytosol)